7-cyano-7-deazaguanine biosynthesis in Candidatus Brocadia sapporoensis

Class: Purine metabolism. Proteins placed by automatic annotation (unreviewed entries).

Member: 6-carboxytetrahydropterin synthase (EC 4.1.2.50). Genes: BIY37_01955 (A0A1V6M2S7)
  7,8-dihydroneopterin 3'-triphosphate + H2O = 6-carboxy-5,6,7,8-tetrahydropterin + triphosphate + acetaldehyde + 2 H(+) [RHEA:27966]
Member: 7-carboxy-7-deazaguanine synthase (EC 4.3.99.3). Genes: queE (BIY37_06520, A0A1V6M088)
  6-carboxy-5,6,7,8-tetrahydropterin + H(+) = 7-carboxy-7-carbaguanine + NH4(+) [RHEA:27974]
Member: 7-cyano-7-deazaguanine synthase (EC 6.3.4.20). Genes: queC (BIY37_06515, A0A1V6M0A1)
  7-carboxy-7-carbaguanine + NH4(+) + 2 ATP = 7-cyano-7-carbaguanine + 2 AMP + 2 diphosphate + 2 H(+) [RHEA:27982]
